Pathway: DNA replication - Pseudomonas denitrificans (nom. rej.)
KEGG pathway pden03030
Organism: Pseudomonas denitrificans (nom. rej.) (Prokaryotes > Bacteria > other Gammaproteobacteria > Halopseudomonas)
The steps and any description are KEGG's general ones. This genome's genes are matched to them by orthology.
Class: Genetic Information Processing > Replication and repair

A complex network of interacting proteins and enzymes is required for DNA replication. Generally, DNA replication follows a multistep enzymatic pathway. At the DNA replication fork, a DNA helicase (DnaB or MCM complex) precedes the DNA synthetic machinery and unwinds the duplex parental DNA in cooperation with the SSB or RPA. On the leading strand, replication occurs continuously in a 5 to 3 direction, whereas on the lagging strand, DNA replication occurs discontinuously by synthesis and joining of short Okazaki fragments. In prokaryotes, the leading strand replication apparatus consists of a DNA polymerase (pol III core), a sliding clamp (beta), and a clamp loader (gamma delta complex). The DNA primase (DnaG) is needed to form RNA primers. Normally, during replication of the lagging-strand DNA template, an RNA primer is removed either by an RNase H or by the 5 to 3 exonuclease activity of DNA pol I, and the DNA ligase joins the Okazaki fragments. In eukaryotes, three DNA polymerases (alpha, delta, and epsilon) have been identified. DNA primase forms a permanent complex with DNA polymerase alpha. PCNA and RFC function as a clamp and a clamp loader. FEN 1 and RNase H1 remove the RNA from the Okazaki fragments and DNA ligase I joins the DNA.

Genes:
- dnaQ (F1C79_04230): DNA polymerase III subunit epsilon [K02342; EC 2.7.7.7]
- F1C79_15720: 3'-5' exonuclease [K02342; EC 2.7.7.7]
- F1C79_12645: DNA polymerase III subunit gamma/tau [K02343; EC 2.7.7.7]
- F1C79_13430: DNA polymerase III subunit delta' [K02341; EC 2.7.7.7]
- F1C79_28835: DNA polymerase III subunit delta [K02340; EC 2.7.7.7]
- F1C79_17580: DNA polymerase III subunit chi [K02339; EC 2.7.7.7]
- dnaN (F1C79_24605): DNA polymerase III subunit beta [K02338; EC 2.7.7.7]
- F1C79_01765: AAA family ATPase [K02314; EC 5.6.2.3]
- F1C79_17405: AAA family ATPase [K02314; EC 5.6.2.3]
- dnaB (F1C79_20875): replicative DNA helicase [K02314; EC 5.6.2.3]
- F1C79_27870: AAA family ATPase [K02314; EC 5.6.2.3]
- F1C79_27485: DNA primase [K02316; EC 2.7.7.101]
- ssb (F1C79_28425): single-stranded DNA-binding protein [K03111]
- rnhA (F1C79_04225): ribonuclease HI [K03469; EC 3.1.26.4]
- rnhB (F1C79_01505): ribonuclease HII [K03470; EC 3.1.26.4]
- polA (F1C79_25565): DNA polymerase I [K02335; EC 2.7.7.7]
- ligA (F1C79_12675): NAD-dependent DNA ligase LigA [K01972; EC 6.5.1.2]
